Organism: Streptomyces mobaraensis. Proteins placed by automatic annotation (unreviewed entries).

Member: phosphatidylglycerol--prolipoprotein diacylglyceryl transferase (EC 2.5.1.145). Genes: lgt (FRZ00_18855, A0A5N5W5U0)
  L-cysteinyl-[prolipoprotein] + a 1,2-diacyl-sn-glycero-3-phospho-(1'-sn-glycerol) = an S-1,2-diacyl-sn-glyceryl-L-cysteinyl-[prolipoprotein] + sn-glycerol 1-phosphate + H(+) [RHEA:56712]

Pathway: lipoprotein biosynthesis (diacylglyceryl transfer) (protein modification) in Streptomyces mobaraensis.
